Carbohydrates and related molecules in Lactococcus piscium MKFS47
Subsystem of EMBL GEMs Lactococcus piscium MKFS47, a genome-scale metabolic model of Lactococcus piscium MKFS47. It holds 9 reactions and 7 genes.
The model file names no subsystems; reactions are grouped by the subsystem or pathway that their identifiers have in BiGG, VMH, KEGG or MetaCyc, so a group may be only a fragment of its pathway.

1. Aldehyde dehydrogenase  propanal  NAD
   H2O + Nicotinamide adenine dinucleotide + Propanal → 2 H+ + Nicotinamide adenine dinucleotide - reduced + Propionate (n-C3:0)  (cytosol)
   Genes: WP_047914925.1

2. Aldehyde dehydrogenase  aminoacetaldehyde  NAD
   H2O + Nicotinamide adenine dinucleotide + Aminoacetaldehyde → Glycine + H+ + Nicotinamide adenine dinucleotide - reduced  (cytosol)
   Genes: WP_047914925.1

3. Arabinose reductase, EC 1.1.1.2, 1.1.1.21
   L-Arabinose + H+ + Nicotinamide adenine dinucleotide phosphate - reduced ⇌ Nicotinamide adenine dinucleotide phosphate + L Arabinitol  (cytosol)
   Genes: WP_047914655.1

4. Beta glucosidase  cellobiose, EC 3.2.1.21, 3.2.1.74
   H2O + Cellobiose → 2 D-Glucose  (extracellular space)
   Genes: WP_047915888.1

5. Beta glucosidase  methyl alpha D glucoside, EC 3.2.1.21
   H2O + Alpha Methyl D glucoside → D-Glucose + Methanol  (extracellular space)
   Genes: WP_047915888.1

6. Beta glucosidase, EC 3.2.1.21
   H2O + Beta Methylglucoside → D-Glucose + Methanol  (extracellular space)
   Genes: WP_047915888.1

7. Maltodextrin glucosidase  dextrin
   2 H2O + Dextrin → 2 D-Glucose  (cytosol)
   Genes: WP_047915770.1

8. B phosphoglucomutase, EC 5.4.2.6
   Beta D glucose 6 phosphate ⇌ Beta D Glucose 1 phosphate  (cytosol)
   Genes: WP_047915705.1

9. Salicin 6 phosphate glucohydrolase, EC 3.2.1.86
   H2O + Salicin 6-phosphate → D-Glucose 6-phosphate + 2 Hydroxymethyl phenol  (cytosol)
   Genes: WP_047915574.1 or WP_047916395.1

Genes: WP_047914925.1, WP_047914655.1, WP_047915888.1, WP_047915770.1, WP_047915705.1, WP_047915574.1, WP_047916395.1